Organism: Avicennia marina
Source: MapMan bin assignment (PLAZA 5.0)

3-ketoacyl-CoA synthase (23):
MSTRG.10477, MSTRG.11757, MSTRG.11769, MSTRG.1273, MSTRG.13979, MSTRG.15291, MSTRG.17381, MSTRG.18606, MSTRG.20077, MSTRG.20920, MSTRG.23568, MSTRG.24287, MSTRG.24936, MSTRG.25178, MSTRG.25844, MSTRG.25859, MSTRG.27157, MSTRG.4079, MSTRG.4080, MSTRG.7668, MSTRG.836, MSTRG.9208, MSTRG.9938

Subgroup 2 (5):
MSTRG.15413, MSTRG.16526, MSTRG.25142, MSTRG.2933, MSTRG.3394

MapMan bin: Lipid metabolism > fatty acid biosynthesis > endoplasmic reticulum-localized fatty acid elongase (FAE) system > fatty acid elongation complex > condensing enzyme activities
Identifier: 5.1.6.1.4
Parent bin: Lipid metabolism > fatty acid biosynthesis > endoplasmic reticulum-localized fatty acid elongase (FAE) system > fatty acid elongation complex
Child terms with annotated genes: Lipid metabolism > fatty acid biosynthesis > endoplasmic reticulum-localized fatty acid elongase (FAE) system > fatty acid elongation complex > condensing enzyme activities > 3-ketoacyl-CoA synthase (KCS) (23); Lipid metabolism > fatty acid biosynthesis > endoplasmic reticulum-localized fatty acid elongase (FAE) system > fatty acid elongation complex > condensing enzyme activities > condensing enzyme (ELO) (5)
